Organism: Allochromatium palmeri. Proteins placed by automatic annotation (unreviewed entries).

Sub-pathway: IMP from 5-formamido-1-(5-phospho-D-ribosyl)imidazole-4-carboxamide
Step 1 of 1: IMP cyclohydrolase (EC 3.5.4.10); phosphoribosylaminoimidazolecarboxamide formyltransferase (EC 2.1.2.3). Genes: purH (GJ668_11035, A0A6N8EDE0)
  IMP + H2O = 5-formamido-1-(5-phospho-D-ribosyl)imidazole-4-carboxamide [RHEA:18445]
  (6R)-10-formyltetrahydrofolate + 5-amino-1-(5-phospho-beta-D-ribosyl)imidazole-4-carboxamide = 5-formamido-1-(5-phospho-D-ribosyl)imidazole-4-carboxamide + (6S)-5,6,7,8-tetrahydrofolate [RHEA:22192]

Sub-pathway: N(1)-(5-phospho-D-ribosyl)glycinamide from 5-phospho-alpha-D-ribose 1-diphosphate
Step 1 of 2: amidophosphoribosyltransferase (EC 2.4.2.14). Genes: purF (GJ668_03340, A0A6N8EC54)
  5-phospho-beta-D-ribosylamine + L-glutamate + diphosphate = 5-phospho-alpha-D-ribose 1-diphosphate + L-glutamine + H2O [RHEA:14905]
Step 2 of 2: phosphoribosylamine--glycine ligase (EC 6.3.4.13). Genes: purD (GJ668_11045, A0A6N8EBM5)
  5-phospho-beta-D-ribosylamine + glycine + ATP = N(1)-(5-phospho-beta-D-ribosyl)glycinamide + ADP + phosphate + H(+) [RHEA:17453]

Sub-pathway: N(2)-formyl-N(1)-(5-phospho-D-ribosyl)glycinamide from N(1)-(5-phospho-D-ribosyl)glycinamide (10-formyl THF route)
Step 1 of 1: phosphoribosylglycinamide formyltransferase 1 (EC 2.1.2.2). Genes: purN (GJ668_08525, A0A6N8EC31)
  N(1)-(5-phospho-beta-D-ribosyl)glycinamide + (6R)-10-formyltetrahydrofolate = N(2)-formyl-N(1)-(5-phospho-beta-D-ribosyl)glycinamide + (6S)-5,6,7,8-tetrahydrofolate + H(+) [RHEA:15053]

Sub-pathway: N(2)-formyl-N(1)-(5-phospho-D-ribosyl)glycinamide from N(1)-(5-phospho-D-ribosyl)glycinamide (formate route)
Step 1 of 1: phosphoribosylglycinamide formyltransferase 2 (EC 6.3.1.21). Genes: purT (GJ668_19315, A0A6N8EHS6)
  N(1)-(5-phospho-beta-D-ribosyl)glycinamide + formate + ATP = N(2)-formyl-N(1)-(5-phospho-beta-D-ribosyl)glycinamide + ADP + phosphate + H(+) [RHEA:24829]

Sub-pathway: 5-amino-1-(5-phospho-D-ribosyl)imidazole from N(2)-formyl-N(1)-(5-phospho-D-ribosyl)glycinamide
Step 1 of 2: phosphoribosylformylglycinamidine synthase (EC 6.3.5.3). Genes: purL (GJ668_13935, A0A6N8EIN0)
  N(2)-formyl-N(1)-(5-phospho-beta-D-ribosyl)glycinamide + L-glutamine + ATP + H2O = 2-formamido-N(1)-(5-O-phospho-beta-D-ribosyl)acetamidine + L-glutamate + ADP + phosphate + H(+) [RHEA:17129]
Step 2 of 2: phosphoribosylformylglycinamidine cyclo-ligase (EC 6.3.3.1). Genes: purM (GJ668_08530, A0A6N8EA46)
  2-formamido-N(1)-(5-O-phospho-beta-D-ribosyl)acetamidine + ATP = 5-amino-1-(5-phospho-beta-D-ribosyl)imidazole + ADP + phosphate + H(+) [RHEA:23032]

Sub-pathway: 5-amino-1-(5-phospho-D-ribosyl)imidazole-4-carboxylate from 5-amino-1-(5-phospho-D-ribosyl)imidazole (N5-CAIR route)
Step 1 of 2: 5-(carboxyamino)imidazole ribonucleotide synthase (EC 6.3.4.18). Genes: purK (GJ668_15175, A0A6N8EI66)
  5-amino-1-(5-phospho-beta-D-ribosyl)imidazole + hydrogencarbonate + ATP = 5-carboxyamino-1-(5-phospho-D-ribosyl)imidazole + ADP + phosphate + 2 H(+) [RHEA:19317]
Step 2 of 2: 5-(carboxyamino)imidazole ribonucleotide mutase (EC 5.4.99.18). Genes: purE (GJ668_15180, A0A6N8EIT3)
  5-carboxyamino-1-(5-phospho-D-ribosyl)imidazole + H(+) = 5-amino-1-(5-phospho-D-ribosyl)imidazole-4-carboxylate [RHEA:13193]

Sub-pathway: 5-amino-1-(5-phospho-D-ribosyl)imidazole-4-carboxamide from 5-amino-1-(5-phospho-D-ribosyl)imidazole-4-carboxylate
Step 1 of 2: phosphoribosylaminoimidazolesuccinocarboxamide synthase (EC 6.3.2.6). Genes: purC (GJ668_13810, A0A6N8EF56)
  5-amino-1-(5-phospho-D-ribosyl)imidazole-4-carboxylate + L-aspartate + ATP = (2S)-2-[5-amino-1-(5-phospho-beta-D-ribosyl)imidazole-4-carboxamido]succinate + ADP + phosphate + 2 H(+) [RHEA:22628]
Step 2 of 2: adenylosuccinate lyase (EC 4.3.2.2). Genes: purB (GJ668_13915, A0A6N8EEU8)
  N(6)-(1,2-dicarboxyethyl)-AMP = fumarate + AMP [RHEA:16853]
  (2S)-2-[5-amino-1-(5-phospho-beta-D-ribosyl)imidazole-4-carboxamido]succinate = 5-amino-1-(5-phospho-beta-D-ribosyl)imidazole-4-carboxamide + fumarate [RHEA:23920]

Pathway: IMP biosynthesis via de novo pathway (purine metabolism) in Allochromatium palmeri.
